RNA biosynthesis > DNA-dependent RNA polymerase (Pol) complexes > Pol III catalytic components > subunit 2
Amborella trichopoda, MapMan bin assignment (PLAZA 5.0)

Identifier: 15.1.3.2
Parent bin: RNA biosynthesis > DNA-dependent RNA polymerase (Pol) complexes > Pol III catalytic components

Genes assigned to this bin (1):
- ATR0609G097
